Phenylalanine, tyrosine and tryptophan biosynthesis - Candidatus Electrothrix aestuarii
KEGG pathway eaj00400
Organism: Candidatus Electrothrix aestuarii (Prokaryotes > Bacteria > Thermodesulfobacteriota > Electrothrix)
Projected from a reference pathway through KEGG orthologs, so not all of it need apply to this organism.
Only part of this genome's gene assignments is listed here.
Class: Metabolism > Amino acid metabolism

## Shikimate pathway, phosphoenolpyruvate + erythrose-4P => chorismate (module M00022, complete in this genome)
1. Phosphoenolpyruvate + D-Erythrose 4-phosphate => 2-Dehydro-3-deoxy-D-arabino-heptonate 7-phosphate. Phosphoenolpyruvate + D-Erythrose 4-phosphate + H2O <=> 2-Dehydro-3-deoxy-D-arabino-heptonate 7-phosphate + Orthophosphate (R01826, EC 2.5.1.54). Catalysed by 3-deoxy-7-phosphoheptulonate synthase: Q3M24_07190.
2. 2-Dehydro-3-deoxy-D-arabino-heptonate 7-phosphate => 3-Dehydroquinate. 2-Dehydro-3-deoxy-D-arabino-heptonate 7-phosphate <=> 3-Dehydroquinate + Orthophosphate (R03083, EC 4.2.3.4). Catalysed by 3-dehydroquinate synthase: aroB (Q3M24_16665).
3. 3-Dehydroquinate <=> 3-Dehydroshikimate. 3-Dehydroquinate <=> 3-Dehydroshikimate + H2O (R03084, EC 4.2.1.10). Catalysed by 3-dehydroquinate dehydratase I: aroD (Q3M24_03890).
4. 3-Dehydroshikimate <=> Shikimate. Reaction R02413.
5. Shikimate => Shikimate 3-phosphate. Reaction R02412.
6. Shikimate 3-phosphate <=> 5-O-(1-Carboxyvinyl)-3-phosphoshikimate. Phosphoenolpyruvate + Shikimate 3-phosphate <=> Orthophosphate + 5-O-(1-Carboxyvinyl)-3-phosphoshikimate (R03460, EC 2.5.1.19). Catalysed by 3-phosphoshikimate 1-carboxyvinyltransferase: aroA (Q3M24_03880).
7. 5-O-(1-Carboxyvinyl)-3-phosphoshikimate => Chorismate. 5-O-(1-Carboxyvinyl)-3-phosphoshikimate <=> Chorismate + Orthophosphate (R01714, EC 4.2.3.5). Catalysed by chorismate synthase: aroC (Q3M24_07915).

## Tryptophan biosynthesis, chorismate => tryptophan (module M00023, complete in this genome)
1. Chorismate => Anthranilate. Chorismate + Ammonia <=> Anthranilate + Pyruvate + H2O (R00985, EC 4.1.3.27). Catalysed by anthranilate synthase component I: trpE (Q3M24_12735). Alternatively: Chorismate + L-Glutamine <=> Anthranilate + Pyruvate + L-Glutamate (R00986, EC 4.1.3.27). Catalysed by anthranilate synthase component I: trpE.
2. Anthranilate <=> N-(5-Phospho-D-ribosyl)anthranilate. Reaction R01073.
3. N-(5-Phospho-D-ribosyl)anthranilate <=> 1-(2-Carboxyphenylamino)-1-deoxy-D-ribulose 5-phosphate. Reaction R03509.
4. 1-(2-Carboxyphenylamino)-1-deoxy-D-ribulose 5-phosphate <=> Indoleglycerol phosphate. 1-(2-Carboxyphenylamino)-1-deoxy-D-ribulose 5-phosphate <=> Indoleglycerol phosphate + CO2 + H2O (R03508, EC 4.1.1.48). Catalysed by indole-3-glycerol phosphate synthase: trpC (Q3M24_08560).
5. Indoleglycerol phosphate <=> L-Tryptophan. L-Serine + Indoleglycerol phosphate <=> L-Tryptophan + D-Glyceraldehyde 3-phosphate + H2O (R02722, EC 4.2.1.20). Catalysed by tryptophan synthase alpha chain: trpA (Q3M24_18050); tryptophan synthase beta chain: trpB (Q3M24_21885).

## Further reactions
Chorismate <=> Prephenate (R01715, EC 5.4.99.5). Catalysed by chorismate mutase / prephenate dehydratase: pheA (Q3M24_15890).
Prephenate => Phenylpyruvate. Prephenate <=> Phenylpyruvate + H2O + CO2 (R01373, EC 4.2.1.51). Catalysed by chorismate mutase / prephenate dehydratase: pheA.
Phenylpyruvate <=> L-Phenylalanine. L-Phenylalanine + 2-Oxoglutarate <=> Phenylpyruvate + L-Glutamate (R00694, EC 2.6.1.1, 2.6.1.9). Catalysed by aspartate aminotransferase: Q3M24_10250, Q3M24_16725; histidinol-phosphate aminotransferase: hisC (Q3M24_04460); aspartate aminotransferase: Q3M24_00235.
3-(4-Hydroxyphenyl)pyruvate <=> L-Tyrosine. L-Tyrosine + 2-Oxoglutarate <=> 3-(4-Hydroxyphenyl)pyruvate + L-Glutamate (R00734, EC 2.6.1.1, 2.6.1.9). Catalysed by aspartate aminotransferase: Q3M24_10250, Q3M24_16725; histidinol-phosphate aminotransferase: hisC; aspartate aminotransferase: Q3M24_00235.
L-Arogenate => L-Phenylalanine. L-Arogenate <=> L-Phenylalanine + H2O + CO2 (R00691, EC 4.2.1.51). Catalysed by chorismate mutase / prephenate dehydratase: pheA.
Indoleglycerol phosphate <=> Indole. Indoleglycerol phosphate <=> Indole + D-Glyceraldehyde 3-phosphate (R02340, EC 4.2.1.20). Catalysed by tryptophan synthase alpha chain: trpA; tryptophan synthase beta chain: trpB.
Indole => L-Tryptophan. L-Serine + Indole <=> L-Tryptophan + H2O (R00674, EC 4.2.1.20). Catalysed by tryptophan synthase alpha chain: trpA; tryptophan synthase beta chain: trpB.

## Modules complete in this genome
Shikimate pathway, phosphoenolpyruvate + erythrose-4P => chorismate (M00022)
Tryptophan biosynthesis, chorismate => tryptophan (M00023)
